Organism: Petunia axillaris
Source: MapMan bin assignment (PLAZA 5.0)

Genes assigned to this bin (1):
- Peaxi162Scf00470g00048

MapMan bin: Protein modification > phosphorylation > TKL protein kinase superfamily > MLK protein kinase families > protein kinase (MLK-PP2C)
Identifier: 18.4.1.31.3
Parent bin: Protein modification > phosphorylation > TKL protein kinase superfamily > MLK protein kinase families
